2494701.30 (emmamglass/ProbioticsAndWomensHealth): Inositol phosphate metabolism
Organism: Enterobacter chengduensis
8 reactions and 16 genes.
The model file names no subsystems; reactions are grouped by the subsystem or pathway that their identifiers have in BiGG, VMH, KEGG or MetaCyc, so a group may be only a fragment of its pathway.
The model names genes by KEGG entries, such as pay:PAU_02122. These are probably homologs, not this organism's own genes.

1. scyllo-inositol:NADP+ oxidoreductase, EC 1.1.1.-, 1.1.1.371
   scyllo-Inositol + NADP ⇌ 2-Inosose + NADPH + H+  (cytosol)
   Genes: pay:PAU_02122 or bthv:CQJ30_16965 or ecas:ECBG_02535 or actz:CWT12_03370 or dfe:Dfer_4956 or vpi:BW732_08120

2. 2,4,6/3,5-Pentahydroxycyclohexanone hydro-lyase, EC 4.2.1.44
   2-Inosose → DKDI + H2O  (cytosol)
   Genes: echg:FY206_18105

3. D-Chiro-Inositol:Nad+ Oxidoreductase, EC 1.1.1.18, 1.1.1.369
   (+)-chiro-inositol + NAD ⇌ (2R,3R,4S,5S,6R)-2,3,4,5,6-pentahydroxycyclohexanone + NADH + H+  (cytosol)
   Genes: echg:FY206_18135 or abac:LuPra_02141 or muh:HYN43_022425 or tta:Theth_1086 or pbd:PBOR_11980

4. ATP:5-dehydro-2-deoxy-D-gluconate 6-phosphotransferase, EC 2.7.1.92
   5-Dehydro-2-deoxy-D-gluconate + ATP ⇌ DKHP + ADP + H+  (cytosol)
   Genes: echg:FY206_18110

5. 5-Deoxy-Glucuranate Isomerase, EC 5.3.1.-
   5-Deoxy glucuronic acid ⇌ DKH  (cytosol)
   Genes: echg:FY206_18100

6. 3D-(3,5/4)-Trihydroxycyclohexane-1,2-Dione Acylhydrolase (Decyclizing), EC 3.7.1.-, 3.7.1.22
   H+ + 5-Deoxy glucuronic acid → H2O + DKDI  (cytosol)
   Genes: echg:FY206_18140

7. 1D-myo-Inositol 1-phosphate phosphohydrolase, EC 3.1.3.25
   Inositol 1-phosphate + H2O → Phosphate + L-Inositol  (cytosol)
   Genes: ecle:ECNIH2_16990

8. 1D-myo-Inositol 4-phosphate phosphohydrolase, EC 3.1.3.25
   Inositol 4-phosphate + H2O → Phosphate + L-Inositol  (cytosol)
   Genes: ecle:ECNIH2_16990

Genes: pay:PAU_02122, bthv:CQJ30_16965, ecas:ECBG_02535, actz:CWT12_03370, dfe:Dfer_4956, vpi:BW732_08120, echg:FY206_18135, abac:LuPra_02141, muh:HYN43_022425, tta:Theth_1086, pbd:PBOR_11980, echg:FY206_18110, echg:FY206_18100, echg:FY206_18105, echg:FY206_18140, ecle:ECNIH2_16990